Path2Models BMID000000140329: Porphyrin and chlorophyll metabolism
Organism: Listeria welshimeri serovar 6b (strain ATCC 35897 / DSM 20650 / SLCC5334)
59 reactions and 60 genes.
The model assigns no subsystems; reactions are grouped by the KEGG pathway of their KEGG reaction, so a group may be only a fragment of its pathway. Arrows are two-way because the pipeline did not curate directions.

reaction | equation | compartment | EC | gene rule | PMID
MNXR55622_i: protoheme IX farnesyltransferase | H2O + heme b + Farnesyl diphosphate <=> diphosphate(3-) + ferroheme o | intracellular | 2.5.1.- | lwe2077 or MetaCyc_GI5X_2127_MONOMER | -
MNXR2936_i: R07412 | ferroheme o <=> heme a | intracellular | - | lwe2078 | -
MNXR356_i: R05222 | H(+) + GTP + adenosylcobinamide phosphate(1-) <=> diphosphate(3-) + adenosylcobinamide-GDP | intracellular | 2.7.7.62 | lwe1105 or MetaCyc_GI5X_1126_MONOMER | -
MNXR496_i: R05223 | H(+) + GMP(3-) + adenosylcobalamin <=> adenosylcobinamide-GDP + alpha-ribazole | intracellular | 2.7.8.26 | lwe1106 or MetaCyc_GI5X_1127_MONOMER | -
MNXR4671_i: R04594 | alpha-ribazole + phosphate <=> alpha-ribazole 5'-phosphate(2-) + H2O | intracellular | 3.1.3.73 | lwe1107 or MetaCyc_GI5X_1128_MONOMER | -
MNXR3837_i: Nicotinate-nucleotide:dimethylbenzimidazole phospho-D-ribosyltransferase | H(+) + alpha-ribazole 5'-phosphate(2-) + nicotinate <=> 5,6-dimethylbenzimidazole + nicotinate beta-D-ribonucleotide | intracellular | 2.4.2.21 | - | -
MNXR48752_i: L-glutamate:tRNA(Glu) ligase (AMP-forming) | ATP + L-glutamate + tRNA(Glu) <=> diphosphate(3-) + AMP + L-glutamyl-tRNA(Glu) | intracellular | 6.1.1.17, 6.1.1.24 | lwe0200 or MetaCyc_GI5X_216_MONOMER | -
MNXR48203_i: L-glutamate-semialdehyde: NADP+ oxidoreductase(L-glutamyl-tRNA(Glu)-forming) | H(+) + NADPH + L-glutamyl-tRNA(Glu) <=> (S)-4-amino-5-oxopentanoic acid zwitterion + NADP(+) + tRNA(Glu) | intracellular | 1.2.1.70 | lwe1570 or MetaCyc_GI5X_1592_MONOMER | -
MNXR2422_i: (S)-4-Amino-5-oxopentanoate 4,5-aminomutase | 5-aminolevulinate <=> (S)-4-amino-5-oxopentanoic acid zwitterion | intracellular | 5.4.3.8 | lwe1566 or lwe1703 or MetaCyc_GI5X_1588_MONOMER or MetaCyc_GI5X_1749_MONOMER | -
MNXR55165_i: R05812 | H(+) + cobalt-precorrin-6A + NADPH <=> NADP(+) + cobalt-dihydro-precorrin 6 | intracellular | 1.3.1.54 | lwe1157 | -
MNXR60512_i: R07774 | CO(2) + S-adenosyl-L-homocysteine + cobalt-precorrin-7 <=> S-adenosyl-L-methionine + cobalt-dihydro-precorrin 6 | intracellular | 2.1.1.- | lwe1152 | -
MNXR1273_i: coproporphyrinogen-III:S-adenosyl-L-methionine oxidoreductase(decarboxylating) | 2 CO(2) + 2 5'-deoxyadenosine + protoporphyrinogen(2-) + 2 L-methionine zwitterion <=> 2 S-adenosyl-L-methionine + coproporphyrinogen III(4-) | intracellular | 1.3.99.22 | lwe1491 or MetaCyc_GI5X_1513_MONOMER | -
MNXR32574_i: S-adenosyl-L-methionine:uroporphyrin-III C-methyltransferase | H(+) + 2 S-adenosyl-L-homocysteine + dihydrosirohydrochlorin <=> 2 S-adenosyl-L-methionine + uroporphyrinogen III(8-) | intracellular | 2.1.1.107 | lwe1158 | -
MNXR59918_i: S-adenosyl-L-methionine:cobalt-factor-II C20-methyltransferase | H(+) + S-adenosyl-L-homocysteine + cobalt-factor III <=> S-adenosyl-L-methionine + cobalt-sirohydrochlorin | intracellular | 2.1.1.151 | lwe1160 | -
MNXR30917_i: R05809 | S-adenosyl-L-homocysteine + cobalt-precorrin 4 <=> S-adenosyl-L-methionine + cobalt-precorrin 3 | intracellular | 2.1.1.131 | lwe1156 | -
MNXR30918_i: cobalt-precorrin-4 methyltransferase | H(+) + S-adenosyl-L-homocysteine + cobalt-precorrin 5 <=> S-adenosyl-L-methionine + cobalt-precorrin 4 | intracellular | 2.1.1.133 | lwe1154 | -
MNXR60513_i: S-adenosyl-L-methionine:precorrin-7 C15-methyltransferase (C-12-decarboxylating) | H(+) + S-adenosyl-L-homocysteine + cobalt-precorrin-8X <=> S-adenosyl-L-methionine + cobalt-precorrin-7 | intracellular | 2.1.1.196 | lwe1153 | -
MNXR32098_i: S-adenosyl-L-methionine:precorrin-4 C20-methyltransferase | H(+) + precorrin-3A(7-) + S-adenosyl-L-homocysteine <=> S-adenosyl-L-methionine + dihydrosirohydrochlorin | intracellular | 2.1.1.130 | lwe1160 | -
MNXR4114_i: S-adenosyl-L-methionine:precorrin-3B C17-methyltransferase | 2 H(+) + precorrin-4(8-) + S-adenosyl-L-homocysteine <=> precorrin-3B(7-) + S-adenosyl-L-methionine | intracellular | 2.1.1.131 | lwe1156 | -
MNXR4113_i: S-adenosyl-L-methionine:precorrin-4 C11 methyltransferase | H(+) + precorrin-5(8-) + S-adenosyl-L-homocysteine <=> precorrin-4(8-) + S-adenosyl-L-methionine | intracellular | 2.1.1.133 | lwe1154 or MetaCyc_GI5X_1175_MONOMER | -
MNXR60511_i: S-adenosyl-L-methionine:cobalt-precorrin-5B (C1)-methyltransferase | 2 H(+) + S-adenosyl-L-homocysteine + cobalt-precorrin-6A <=> S-adenosyl-L-methionine + Cobalt-precorrin 5B | intracellular | 2.1.1.195 | lwe1151 | -
MNXR60510_i: cobalt-precorrin 5A acylhydrolase | H(+) + acetaldehyde + Cobalt-precorrin 5B <=> 2 H(+) + H2O + cobalt-precorrin 5 | intracellular | 3.7.1.12 | lwe1155 | -
MNXR32100_i: S-Adenosyl-L-methionine:1-precorrin-6Y C5,15-methyltransferase (C-12-decarboxylating) | 2 H(+) + CO(2) + precorrin-8X(7-) + 2 S-adenosyl-L-homocysteine <=> 2 S-adenosyl-L-methionine + precorrin-6B | intracellular | 2.1.1.132 | MetaCyc_GI5X_1173_MONOMER | -
MNXR51131_i: S-adenosyl-L-methionine:magnesium-protoporphyrin-IX O-methyltransferase | S-adenosyl-L-homocysteine + magnesium-protoporphyrin IX 13-monomethyl ester <=> S-adenosyl-L-methionine + Mg-protoporphyrin | intracellular | 2.1.1.11 | - | -
MNXR55730_i: Magnesium-protoporphyrin IX chelatase | H2O + ATP + Mg(2+) + Protoporphyrin <=> 3 H(+) + ADP + phosphate + Mg-protoporphyrin | intracellular | 6.6.1.1 | MetaCyc_GI5X_456_MONOMER | -
MNXR32809_i: precorrin-6Y:NADP+ oxidoreductase | H(+) + H(+) + precorrin-6A + NADPH <=> NADP(+) + precorrin-6B | intracellular | 1.3.1.54 | lwe1157 | -
MNXR51738_i: magnesium-protoporphyrin-IX 13-monomethyl ester,NADPH:oxygen oxidoreductase (hydroxylating) | H2O + NADP(+) + 131-hydroxy-magnesium-protoporphyrin IX 13-monomethyl ester <=> H(+) + dioxygen + NADPH + magnesium-protoporphyrin IX 13-monomethyl ester | intracellular | 1.14.13.81 | - | -
MNXR56673_i: protoporphyrinogen-IX:oxygen oxidoreductase | 3 hydrogen peroxide + Protoporphyrin <=> protoporphyrinogen(2-) + 3 dioxygen | intracellular | 1.3.3.4 | lwe0866 or MetaCyc_GI5X_883_MONOMER | -
MNXR1272_i: Coproporphyrinogen:oxygen oxidoreductase(decarboxylating) | 2 H(+) + dioxygen + coproporphyrinogen III(4-) <=> 2 CO(2) + 2 H2O + protoporphyrinogen(2-) | intracellular | 1.3.3.3 | lwe1491 or MetaCyc_GI5X_1513_MONOMER | -
MNXR5288_i: Uroporphyrinogen-III carboxy-lyase | 4 H(+) + uroporphyrinogen III(8-) <=> 4 CO(2) + coproporphyrinogen III(4-) | intracellular | 4.1.1.37 | lwe2229 or MetaCyc_GI5X_2285_MONOMER | -
MNXR5289_i: Uroporphyrinogen I carboxy-lyase | 4 H(+) + uroporphyrinogen I <=> 4 CO(2) + coproporphyrinogen I | intracellular | 4.1.1.37 | lwe2229 or MetaCyc_GI5X_2285_MONOMER | -
MNXR5061_i: L-threonine-O-3-phosphate carboxy-lyase | H(+) + O-phosphonato-L-threonine(2-) <=> CO(2) + (R)-1-ammoniopropan-2-yl phosphate(1-) | intracellular | 4.1.1.81 | lwe1127 or MetaCyc_GI5X_1148_MONOMER | -
MNXR469_i: adenosylcobyric acid:(R)-1-aminopropan-2-yl phosphate ligase | H(+) + ADP + adenosylcobinamide phosphate(1-) + phosphate <=> (R)-1-ammoniopropan-2-yl phosphate(1-) + ATP + adenosylcobyrate | intracellular | 6.3.1.10 | lwe1149 or MetaCyc_GI5X_1170_MONOMER | -
MNXR36170_i: R05225 | 4 H(+) + 4 ADP + adenosylcobyrate + 4 L-glutamate + 4 phosphate <=> adenosylcob(III)yrinate a,c-diamide + 4 H2O + 4 ATP + 4 L-glutamine zwitterion | intracellular | 6.3.5.10 | lwe1165 or MetaCyc_GI5X_1186_MONOMER | -
MNXR36169_i: R05224 | 2 H2O + 2 ATP + 2 L-glutamine zwitterion + hydrogenobyrinate <=> 2 H(+) + 2 ADP + 2 L-glutamate + 2 phosphate + hydrogenobyrinate a,c-diamide | intracellular | 6.3.5.9 | lwe1148 or MetaCyc_GI5X_1169_MONOMER | -
MNXR36227_i: cobyrinate:L-glutamine amido-ligase (ADP-forming) | 2 H(+) + 2 ADP + 2 L-glutamate + 2 phosphate + cob(II)yrinic acid a,c diamide(4-) <=> cob(II)yrinate(6-) + 2 H2O + 2 ATP + 2 L-glutamine zwitterion | intracellular | 6.3.5.11 | lwe1148 | -
MNXR55166_i: R05814 | cob(II)yrinate(6-) <=> cobalt-precorrin-8X | intracellular | 5.4.1.2 | lwe1150 | -
MNXR55153_i: hydrogenobyrinic-acid-a,c-diamide:cobalt cobalt-ligase (ADP-forming) | H2O + ATP + Co(2+) + hydrogenobyrinate a,c-diamide <=> 3 H(+) + ADP + phosphate + cob(II)yrinic acid a,c diamide(4-) | intracellular | 6.6.1.2 | - | -
MNXR468_i: adenosylcobyric acid:(R)-1-aminopropan-2-ol ligase (ADP-forming) | H(+) + adenosylcobinamide + ADP + phosphate <=> (2R)-2-hydroxypropylammonium + ATP + adenosylcobyrate | intracellular | 6.3.1.10 | lwe1149 | -
MNXR494_i: adenosylcobinamide amidohydrolase | H2O + adenosylcobinamide <=> (2R)-2-hydroxypropylammonium + adenosylcobyrate | intracellular | 3.5.1.90 | lwe1149 | -
MNXR61165_i: protoporphyrinogen IX:menaquinone oxidoreductase | Protoporphyrin + 3 Menaquinol <=> protoporphyrinogen(2-) + 3 Menaquinone | intracellular | 1.3.5.3 | lwe0866 | -
MNXR37660_i: magnesium-protoporphyrin-IX 13-monomethyl ester,NADPH:oxygen oxidoreductase (hydroxylating) | 2 H2O + NADP(+) + 131-oxo-magnesium-protoporphyrin IX 13-monomethyl ester <=> H(+) + dioxygen + NADPH + 131-hydroxy-magnesium-protoporphyrin IX 13-monomethyl ester | intracellular | 1.14.13.81 | - | -
MNXR37661_i: magnesium-protoporphyrin-IX 13-monomethyl ester,NADPH:oxygen oxidoreductase (hydroxylating) | 2 H2O + NADP(+) + divinyl protochlorophyllide a <=> H(+) + dioxygen + NADPH + 131-oxo-magnesium-protoporphyrin IX 13-monomethyl ester | intracellular | 1.14.13.81 | - | -
MNXR38018_i: Chlorophyllide-a:NADP+ 7,8-oxidoreductase | H(+) + NADPH + monovinyl protochlorophyllide a <=> NADP(+) + chlorophyllide a | intracellular | 1.3.1.33 | - | -
MNXR60060_i: ATP-dependent ferredoxin:protochlorophyllide-a 7,8-oxidoreductase | reduced ferredoxin + 2 ATP + chlorophyllide a <=> oxidized ferredoxin + 2 ADP + 2 phosphate + monovinyl protochlorophyllide a | intracellular | 1.3.7.7 | - | -
MNXR38021_i: chlorophyllide-a:NADP+ oxidoreductase | H(+) + NADPH + divinyl protochlorophyllide a <=> NADP(+) + monovinyl protochlorophyllide a | intracellular | 1.3.1.33, 1.3.1.75 | - | -
MNXR32398_i: S-Adenosyl-L-methionine:uroporphyrin-III C-methyltransferase | H(+) + NADH(2-) + sirohydrochlorin <=> NAD(+) + dihydrosirohydrochlorin | intracellular | 1.3.1.76, 2.1.1.107 | lwe1099 | -
MNXR59917_i: sirohydrochlorin cobalt-lyase | H(+) + cobalt-sirohydrochlorin <=> Co(2+) + sirohydrochlorin | intracellular | 4.99.1.3 | lwe1159 or MetaCyc_GI5X_1180_MONOMER | -
MNXR55914_i: S-Adenosyl-L-methionine:uroporphyrin-III C-methyltransferase | H(+) + 2 H(+) + siroheme <=> Fe(2+) + sirohydrochlorin | intracellular | 4.99.1.4 | lwe1099 or MetaCyc_GI5X_1120_MONOMER | -
MNXR55401_i: protoheme ferro-lyase (protoporphyrin-forming) | 2 H(+) + heme b <=> Fe(2+) + Protoporphyrin | intracellular | 4.99.1.1 | lwe2228 or MetaCyc_GI5X_2284_MONOMER | -
MNXR5287_i: Hydroxymethylbilane hydro-lyase(cyclizing) | H2O + uroporphyrinogen III(8-) <=> preuroporphyrinogen(8-) | intracellular | 4.2.1.75 | lwe1158 or lwe1568 | -
MNXR2980_i: porphobilinogen:(4-[2-carboxyethyl]-3-[carboxymethyl]pyrrol-2-yl)methyltransferase (hydrolysing) | H2O + 4 porphobilinogen(1-) <=> 4 NH4(+) + preuroporphyrinogen(8-) | intracellular | 2.5.1.61, 4.2.1.24, 4.3.1.8 | lwe1569 | -
MNXR4380_i: 5-aminolevulinate hydro-lyase (adding 5-aminolevulinate and cyclizing; porphobilinogen-forming) | H(+) + 2 H2O + porphobilinogen(1-) <=> 2 5-aminolevulinate | intracellular | 4.2.1.24 | lwe1567 or MetaCyc_GI5X_1589_MONOMER | -
MNXR32101_i: Precorrin 8X 11,12-methylmutase | H(+) + precorrin-8X(7-) <=> hydrogenobyrinate | intracellular | 5.4.1.2 | lwe1150 or MetaCyc_GI5X_1171_MONOMER | -
MNXR39725_i: ATP:cob(I)alamin Co-beta-adenosyltransferase | H(+) + ATP + cob(I)alamin <=> triphosphate(4-) + adenosylcobalamin | intracellular | 2.5.1.17 | lwe1139 or MetaCyc_GI5X_1143_MONOMER or MetaCyc_GI5X_1187_MONOMER or MetaCyc_GI5X_1160_MONOMER | -
MNXR1053_i: ATP:cobinamide Cobeta-adenosyltransferase | H(+) + cob(I)inamide + ATP <=> triphosphate(4-) + adenosylcobinamide | intracellular | 2.5.1.17 | MetaCyc_GI5X_1143_MONOMER or MetaCyc_GI5X_1187_MONOMER or MetaCyc_GI5X_1160_MONOMER | -
MNXR495_i: R05221 | H(+) + ADP + adenosylcobinamide phosphate(1-) <=> ATP + adenosylcobinamide | intracellular | 2.7.1.156 | lwe1105 | -
MNXR60183_i: R06558 | H(+) + GTP + adenosylcobinamide <=> H(+) + GDP(2-) + adenosylcobinamide phosphate(1-) | intracellular | 2.7.1.156 | lwe1105 | -
MNXR5062_i: ATP:L-threonine O-phosphotransferase | H(+) + O-phosphonato-L-threonine(2-) + ADP <=> L-threonine zwitterion + ATP | intracellular | 2.7.1.177 | lwe1128 | -